Organism: Secale cereale
Source: MapMan bin assignment (PLAZA 5.0)

Genes assigned to this bin (1):
- GWHGASIY011512

MapMan bin: RNA biosynthesis > RNA polymerase II-dependent transcription > transcription co-activation > SAGA complex > DUB histone deubiquitinating module > component UBP22
Identifier: 15.3.4.3.2.2
Parent bin: RNA biosynthesis > RNA polymerase II-dependent transcription > transcription co-activation > SAGA complex > DUB histone deubiquitinating module
